Organism: Streptomyces laurentii. Proteins placed by automatic annotation (unreviewed entries).

Sub-pathway: L-threonine from L-aspartate
Step 1 of 5: aspartate kinase (EC 2.7.2.4). Genes: SLA_3437 (A0A160P135)
  L-aspartate + ATP = 4-phospho-L-aspartate + ADP [RHEA:23776]
Step 2 of 5: aspartate-semialdehyde dehydrogenase (EC 1.2.1.11). Genes: asd (SLA_2322, A0A160NZA3)
  L-aspartate 4-semialdehyde + phosphate + NADP(+) = 4-phospho-L-aspartate + NADPH + H(+) [RHEA:24284]
Step 3 of 5: homoserine dehydrogenase (EC 1.1.1.3). Genes: SLA_5195 (A0A160P504)
  L-homoserine + NAD(+) = L-aspartate 4-semialdehyde + NADH + H(+) [RHEA:15757]
  L-homoserine + NADP(+) = L-aspartate 4-semialdehyde + NADPH + H(+) [RHEA:15761]
Step 4 of 5: homoserine kinase (EC 2.7.1.39). Genes: thrB (SLA_5197, A0A169P0S4)
  L-homoserine + ATP = O-phospho-L-homoserine + ADP + H(+) [RHEA:13985]
Step 5 of 5: threonine synthase (EC 4.2.3.1). Genes: SLA_5196 (A0A160P3B3)
  O-phospho-L-homoserine + H2O = L-threonine + phosphate [RHEA:10840]

Pathway: L-threonine biosynthesis (amino-acid biosynthesis) in Streptomyces laurentii.
